Organism: Acromyrmex heyeri. Proteins placed by automatic annotation (unreviewed entries).

Sub-pathway: pyridoxine 5'-phosphate from D-erythrose 4-phosphate
Step 3 of 5: phosphoserine transaminase (EC 2.6.1.52). Genes: G6Z77_0009008 (A0A836G413), G6Z77_0009009 (A0A836G5A5)
  O-phospho-L-serine + 2-oxoglutarate = 3-phosphooxypyruvate + L-glutamate [RHEA:14329]

Pathway: pyridoxine 5'-phosphate biosynthesis (cofactor biosynthesis) in Acromyrmex heyeri.
